3-phenylpropanoate degradation in Mycobacterium terramassiliense

Class: Aromatic compound metabolism. Proteins placed by automatic annotation (unreviewed entries).

Member: 3-carboxyethylcatechol 2,3-dioxygenase (EC 1.13.11.16). Genes: mhpB (MTAB308_4220, A0A2U3NGP0)
  3-(2,3-dihydroxyphenyl)propanoate + O2 = (2Z,4E)-2-hydroxy-6-oxonona-2,4-dienedioate + H(+) [RHEA:23840]
  (2E)-3-(2,3-dihydroxyphenyl)prop-2-enoate + O2 = (2Z,4E,7E)-2-hydroxy-6-oxonona-2,4,7-trienedioate + H(+) [RHEA:25054]
Member: 3-(3-hydroxy-phenyl)propanoic acid hydroxylase (EC 1.14.13.127). Genes: mhpA (MTAB308_4219, A0A2U3NGV3)
  3-(3-hydroxyphenyl)propanoate + NADH + O2 + H(+) = 3-(2,3-dihydroxyphenyl)propanoate + NAD(+) + H2O [RHEA:24785]
  (2E)-3-(3-hydroxyphenyl)prop-2-enoate + NADH + O2 + H(+) = (2E)-3-(2,3-dihydroxyphenyl)prop-2-enoate + NAD(+) + H2O [RHEA:27846]
